Spermidine biosynthesis in Neobacillus bataviensis

Class: Amine and polyamine biosynthesis. Proteins placed by automatic annotation (unreviewed entries).

Sub-pathway: spermidine from putrescine
Step 1 of 1: spermidine synthase (EC 2.5.1.16). Genes: speE (FB550_107151, A0A561D7V8)
  S-adenosyl 3-(methylsulfanyl)propylamine + putrescine = S-methyl-5'-thioadenosine + spermidine + H(+) [RHEA:12721]
